Organism: Hoylesella timonensis CRIS 5C-B1. Proteins placed by automatic annotation (unreviewed entries).

Sub-pathway: lipid IV(A) from (3R)-3-hydroxytetradecanoyl-[acyl-carrier-protein] and UDP-N-acetyl-alpha-D-glucosamine
Step 2 of 6: UDP-3-O-acyl-N-acetylglucosamine deacetylase (EC 3.5.1.108); 3-hydroxyacyl-[acyl-carrier-protein] dehydratase (EC 4.2.1.59). Genes: fabZ (HMPREF9019_0361, D1W1S2)
  a UDP-3-O-[(3R)-3-hydroxyacyl]-N-acetyl-alpha-D-glucosamine + H2O = a UDP-3-O-[(3R)-3-hydroxyacyl]-alpha-D-glucosamine + acetate [RHEA:67816]
  a (3R)-hydroxyacyl-[ACP] = a (2E)-enoyl-[ACP] + H2O [RHEA:13097]
Step 6 of 6: tetraacyldisaccharide 4'-kinase (EC 2.7.1.130). Genes: lpxK (HMPREF9019_0712, D1VW70)
  a lipid A disaccharide + ATP = a lipid IVA + ADP + H(+) [RHEA:67840]

Pathway: lipid IV(A) biosynthesis (glycolipid biosynthesis) in Hoylesella timonensis CRIS 5C-B1.
